One subsystem of phaeogem Hapterophycus canaliculatus MALE, a genome-scale metabolic model of Hapterophycus canaliculatus: 8 reactions and 50 genes.

1. AMP aminohydrolase
   H+ + AMP + H2O => IMP + ammonium  (cytosol)
   Genes: H_canaliculatus_M_contigs389_1_1

2. IMP:NAD+ oxidoreductase
   IMP + H2O + NAD+ <=> XMP + NADH + H+  (cytosol)
   Genes: (H_canaliculatus_M_contigs67713_1_1) or (H_canaliculatus_M_contigs47952_1_1) or (H_canaliculatus_M_contigs12424_1_1) or (H_canaliculatus_M_contigs47220_1_1) or (H_canaliculatus_M_contigs28827_1_1 and H_canaliculatus_M_contigs12424_1_1 and H_canaliculatus_M_contigs7421_1_1 and H_canaliculatus_M_contigs65749_1_1 and H_canaliculatus_M_contigs60836_1_1) or (H_canaliculatus_M_contigs28827_1_1 and H_canaliculatus_M_contigs12424_1_1 and H_canaliculatus_M_contigs7421_1_1 and H_canaliculatus_M_contigs65749_1_1 and H_canaliculatus_M_contigs60836_1_1 and H_canaliculatus_M_contigs47952_1_1) or (H_canaliculatus_M_contigs16809_3_1) or (H_canaliculatus_M_contigs35661_1_1) or (H_canaliculatus_M_contigs28827_1_1)

3. Xanthosine 5'-phosphate phosphohydrolase
   XMP + H2O => xanthosine + phosphate  (cytosol)
   Genes: (H_canaliculatus_M_contigs1975_1_1) or (H_canaliculatus_M_contigs3425_1_1) or (H_canaliculatus_M_contigs21485_1_1) or (H_canaliculatus_M_contigs33154_1_1 and H_canaliculatus_M_contigs50926_1_1 and H_canaliculatus_M_contigs32470_1_1) or (H_canaliculatus_M_contigs33154_1_1) or (H_canaliculatus_M_contigs22676_1_1) or (H_canaliculatus_M_contigs1172_1_1) or (H_canaliculatus_M_contigs50926_1_1) or (H_canaliculatus_M_contigs33154_1_1 and H_canaliculatus_M_contigs50926_1_1 and H_canaliculatus_M_contigs35606_1_1 and H_canaliculatus_M_contigs32470_1_1) or (H_canaliculatus_M_contigs1479_1_1) or (H_canaliculatus_M_contigs4454_1_1) or (H_canaliculatus_M_contigs35052_1_2 and H_canaliculatus_M_contigs33133_1_1 and H_canaliculatus_M_contigs43507_1_1 and H_canaliculatus_M_contigs4498_2_1 and H_canaliculatus_M_contigs45338_1_1 and H_canaliculatus_M_contigs2392_2_1) or (H_canaliculatus_M_contigs50926_1_1 and H_canaliculatus_M_contigs32470_1_1) or (H_canaliculatus_M_contigs7124_1_1) or (H_canaliculatus_M_contigs3425_1_1 and H_canaliculatus_M_contigs22676_1_1) or (H_canaliculatus_M_contigs35606_1_1) or (H_canaliculatus_M_contigs4437_2_2)

4. purine nucleosidase
   xanthosine + H2O => D-ribofuranose + xanthine  (cytosol)
   Genes: (H_canaliculatus_M_contigs10873_1_1 and H_canaliculatus_M_contigs10957_1_1 and H_canaliculatus_M_contigs39991_1_1) or (H_canaliculatus_M_contigs9531_1_1) or (H_canaliculatus_M_contigs22593_1_1) or (H_canaliculatus_M_contigs39991_1_1) or (H_canaliculatus_M_contigs22593_1_1 and H_canaliculatus_M_contigs11828_1_1) or (H_canaliculatus_M_contigs70233_1_1) or (H_canaliculatus_M_contigs55880_1_1) or (H_canaliculatus_M_contigs11828_1_1) or (H_canaliculatus_M_contigs10873_1_1)

5. xanthine:NAD+ oxidoreductase
   xanthine + NAD+ + H2O <=> urate + NADH + H+  (cytosol)
   Genes: (H_canaliculatus_M_contigs14942_1_1 and H_canaliculatus_M_contigs12265_1_1) or (H_canaliculatus_M_contigs1018_1_2) or (H_canaliculatus_M_contigs4393_1_1 and H_canaliculatus_M_contigs1780_1_1) or (H_canaliculatus_M_contigs45395_1_1 and H_canaliculatus_M_contigs9433_1_1) or (H_canaliculatus_M_contigs23981_1_1) or (H_canaliculatus_M_contigs17360_1_1) or (H_canaliculatus_M_contigs2865_1_1) or (H_canaliculatus_M_contigs4393_1_1 and H_canaliculatus_M_contigs1018_1_2 and H_canaliculatus_M_contigs2865_1_1 and H_canaliculatus_M_contigs1780_1_1) or (H_canaliculatus_M_contigs58838_1_1) or (H_canaliculatus_M_contigs1018_1_2 and H_canaliculatus_M_contigs4393_1_1 and H_canaliculatus_M_contigs1780_1_1) or (H_canaliculatus_M_contigs23981_1_1 and H_canaliculatus_M_contigs45395_1_1 and H_canaliculatus_M_contigs9433_1_1 and H_canaliculatus_M_contigs58838_1_1) or (H_canaliculatus_M_contigs58737_1_1)

6. Inosine 5'-monophosphate phosphohydrolase
   IMP + H2O => inosine + phosphate  (cytosol)
   Genes: (H_canaliculatus_M_contigs3425_1_1) or (H_canaliculatus_M_contigs21485_1_1) or (H_canaliculatus_M_contigs33154_1_1 and H_canaliculatus_M_contigs50926_1_1 and H_canaliculatus_M_contigs32470_1_1) or (H_canaliculatus_M_contigs1172_1_1) or (H_canaliculatus_M_contigs33154_1_1 and H_canaliculatus_M_contigs50926_1_1 and H_canaliculatus_M_contigs35606_1_1 and H_canaliculatus_M_contigs32470_1_1) or (H_canaliculatus_M_contigs1975_1_1) or (H_canaliculatus_M_contigs22676_1_1) or (H_canaliculatus_M_contigs4454_1_1) or (H_canaliculatus_M_contigs1479_1_1) or (H_canaliculatus_M_contigs33154_1_1) or (H_canaliculatus_M_contigs50926_1_1) or (H_canaliculatus_M_contigs35052_1_2 and H_canaliculatus_M_contigs33133_1_1 and H_canaliculatus_M_contigs43507_1_1 and H_canaliculatus_M_contigs4498_2_1 and H_canaliculatus_M_contigs45338_1_1 and H_canaliculatus_M_contigs2392_2_1) or (H_canaliculatus_M_contigs4437_2_2) or (H_canaliculatus_M_contigs50926_1_1 and H_canaliculatus_M_contigs32470_1_1) or (H_canaliculatus_M_contigs7124_1_1) or (H_canaliculatus_M_contigs3425_1_1 and H_canaliculatus_M_contigs22676_1_1) or (H_canaliculatus_M_contigs35606_1_1)

7. Inosine ribohydrolase
   inosine + H2O => D-ribofuranose + hypoxanthine  (cytosol)
   Genes: H_canaliculatus_M_contigs70233_1_1

8. Xanthine:NAD+ oxidoreductase
   hypoxanthine + H2O + NAD+ => xanthine + NADH + H+  (cytosol)
   Genes: (H_canaliculatus_M_contigs23981_1_1) or (H_canaliculatus_M_contigs58838_1_1) or (H_canaliculatus_M_contigs1018_1_2) or (H_canaliculatus_M_contigs14942_1_1 and H_canaliculatus_M_contigs12265_1_1) or (H_canaliculatus_M_contigs45395_1_1 and H_canaliculatus_M_contigs9433_1_1) or (H_canaliculatus_M_contigs1018_1_2 and H_canaliculatus_M_contigs4393_1_1 and H_canaliculatus_M_contigs1780_1_1) or (H_canaliculatus_M_contigs4393_1_1 and H_canaliculatus_M_contigs1780_1_1) or (H_canaliculatus_M_contigs23981_1_1 and H_canaliculatus_M_contigs45395_1_1 and H_canaliculatus_M_contigs9433_1_1 and H_canaliculatus_M_contigs58838_1_1) or (H_canaliculatus_M_contigs17360_1_1) or (H_canaliculatus_M_contigs2865_1_1) or (H_canaliculatus_M_contigs4393_1_1 and H_canaliculatus_M_contigs1018_1_2 and H_canaliculatus_M_contigs2865_1_1 and H_canaliculatus_M_contigs1780_1_1) or (H_canaliculatus_M_contigs58737_1_1)

Genes: H_canaliculatus_M_contigs389_1_1, H_canaliculatus_M_contigs67713_1_1, H_canaliculatus_M_contigs47952_1_1, H_canaliculatus_M_contigs12424_1_1, H_canaliculatus_M_contigs47220_1_1, H_canaliculatus_M_contigs28827_1_1, H_canaliculatus_M_contigs7421_1_1, H_canaliculatus_M_contigs65749_1_1, H_canaliculatus_M_contigs60836_1_1, H_canaliculatus_M_contigs16809_3_1, H_canaliculatus_M_contigs35661_1_1, H_canaliculatus_M_contigs70233_1_1, H_canaliculatus_M_contigs3425_1_1, H_canaliculatus_M_contigs21485_1_1, H_canaliculatus_M_contigs33154_1_1, H_canaliculatus_M_contigs50926_1_1, H_canaliculatus_M_contigs32470_1_1, H_canaliculatus_M_contigs1172_1_1, H_canaliculatus_M_contigs35606_1_1, H_canaliculatus_M_contigs1975_1_1, H_canaliculatus_M_contigs22676_1_1, H_canaliculatus_M_contigs4454_1_1, H_canaliculatus_M_contigs1479_1_1, H_canaliculatus_M_contigs35052_1_2, H_canaliculatus_M_contigs33133_1_1, H_canaliculatus_M_contigs43507_1_1, H_canaliculatus_M_contigs4498_2_1, H_canaliculatus_M_contigs45338_1_1, H_canaliculatus_M_contigs2392_2_1, H_canaliculatus_M_contigs4437_2_2, H_canaliculatus_M_contigs7124_1_1, H_canaliculatus_M_contigs23981_1_1, H_canaliculatus_M_contigs58838_1_1, H_canaliculatus_M_contigs1018_1_2, H_canaliculatus_M_contigs14942_1_1, H_canaliculatus_M_contigs12265_1_1, H_canaliculatus_M_contigs45395_1_1, H_canaliculatus_M_contigs9433_1_1, H_canaliculatus_M_contigs4393_1_1, H_canaliculatus_M_contigs1780_1_1, H_canaliculatus_M_contigs17360_1_1, H_canaliculatus_M_contigs2865_1_1, H_canaliculatus_M_contigs58737_1_1, H_canaliculatus_M_contigs10873_1_1, H_canaliculatus_M_contigs10957_1_1, H_canaliculatus_M_contigs39991_1_1, H_canaliculatus_M_contigs9531_1_1, H_canaliculatus_M_contigs22593_1_1, H_canaliculatus_M_contigs11828_1_1, H_canaliculatus_M_contigs55880_1_1

Subsystem: adenosine nucleotides degradation I